L-alanine degradation via dehydrogenase pathway in Occultella aeris

Class: Amino-acid degradation. Proteins placed by automatic annotation (unreviewed entries).

Sub-pathway: NH(3) and pyruvate from L-alanine
Step 1 of 1: alanine dehydrogenase (EC 1.4.1.1). Genes: ald (HALOF300_01552, A0A7M4DHF5)
  L-alanine + NAD(+) + H2O = pyruvate + NH4(+) + NADH + H(+) [RHEA:18405]
